Protein biosynthesis > mRNA quality control > NGD No-Go Decay
Brachypodium distachyon, MapMan bin assignment (PLAZA 5.0)

Identifier: 17.3.3
Parent bin: Protein biosynthesis > mRNA quality control
Child terms with annotated genes: Protein biosynthesis > mRNA quality control > NGD No-Go Decay > DOM34-HBS1 aberrant mRNA detection complex (5); Protein biosynthesis > mRNA quality control > NGD No-Go Decay > Ribosome-associated Quality Control (RQC) complex (3); Protein biosynthesis > mRNA quality control > NGD No-Go Decay > peptidyl-tRNA hydrolase (VMS1) (1)

Protein biosynthesis > mRNA quality control > NGD No-Go Decay > DOM34-HBS1 aberrant mRNA detection complex (5):
LOC100821881, LOC100826184, LOC100821812, LOC100840685, LOC100826934

Protein biosynthesis > mRNA quality control > NGD No-Go Decay > Ribosome-associated Quality Control (RQC) complex (3):
- LOC100835984 (nuclear export mediator factor NEMF)
- LOC100821292 (E3 ubiquitin-protein ligase listerin)
- LOC100831183 (transcription factor 25)

Protein biosynthesis > mRNA quality control > NGD No-Go Decay > peptidyl-tRNA hydrolase (VMS1) (1):
LOC100840893
